Organism: Citrus clementina
Source: MapMan bin assignment (PLAZA 5.0)

Genes assigned to this bin (1):
- LOC18048126 (DNA primase small subunit)

MapMan bin: Cell cycle organisation > DNA replication > elongation > DNA polymerase alpha complex > primase component POLA4
Identifier: 13.2.3.1.4
Parent bin: Cell cycle organisation > DNA replication > elongation > DNA polymerase alpha complex
